MapMan bin: Amino acid metabolism > amino acid degradation > arginine > urease accessory protein activities > urease accessory protein (ureD)
Species: Chenopodium quinoa
Database: MapMan bin assignment (MapMan store resource 546)
Identifier: 4.6.1.3.1
Parent bin: Amino acid metabolism > amino acid degradation > arginine > urease accessory protein activities

Genes assigned to this bin (3):
- aur62040160-ra
- aur62037908-ra
- aur62040161-ra
